7,8-dihydroneopterin triphosphate biosynthesis in Ferrimonas aestuarii

Class: Cofactor biosynthesis. Proteins placed by automatic annotation (unreviewed entries).

Sub-pathway: 7,8-dihydroneopterin triphosphate from GTP
Step 1 of 1: GTP cyclohydrolase I (EC 3.5.4.16). Genes: folE2 (FCL42_11460, A0A4U1BMK7)
  GTP + H2O = 7,8-dihydroneopterin 3'-triphosphate + formate + H(+) [RHEA:17473]
